One subsystem of EMBL GEMs Rugamonas rubra ATCC 43154, a genome-scale metabolic model of Rugamonas rubra ATCC 43154: 4 reactions and 2 genes.
The model file names no subsystems; reactions are grouped by the subsystem or pathway that their identifiers have in BiGG, VMH, KEGG or MetaCyc, so a group may be only a fragment of its pathway.

1. Nicotinate-mononucleotide adenylyltransferase, EC 6.3.5.1
   ATP + Deamino-NAD+ + L-Glutamine + H2O => AMP + L-Glutamate + H+ + NAD+ + Diphosphate  (cytosol)
   Genes: WP_093391338.1

2. Nicotinamide ribonucleotide phosphohydrolase, EC 3.1.3.5
   H2O + NMN => Phosphate + N Ribosylnicotinamide C11H15N2O5  (cytosol)
   Genes: WP_093388798.1

3. Nicotinate D-ribonucleotide synthase (ATP), EC 2.7.1.173
   ATP + Nicotinate D-ribonucleoside => ADP + H+ + Nicotinate D-ribonucleotide  (cytosol)
   Genes: WP_093388798.1

4. 5'-nucleotidase, EC 3.1.3.5
   H2O + Nicotinate D-ribonucleotide => Phosphate + Nicotinate D-ribonucleoside  (cytosol)

Subsystem: NAD Metabolism